UMP biosynthesis via de novo pathway in Pandoraea sputorum

Class: Pyrimidine metabolism. Proteins placed by automatic annotation (unreviewed entries).

Sub-pathway: (S)-dihydroorotate from bicarbonate
Step 1 of 3: carbamoyl-phosphate synthase (glutamine-hydrolyzing) (EC 6.3.5.5); glutaminase (EC 3.5.1.2). Genes: carA (SAMEA4530655_01438, A0A239SF04)
  hydrogencarbonate + L-glutamine + 2 ATP + H2O = carbamoyl phosphate + L-glutamate + 2 ADP + phosphate + 2 H(+) [RHEA:18633]
  L-glutamine + H2O = L-glutamate + NH4(+) [RHEA:15889]
Step 1 of 3: carbamoyl-phosphate synthase (glutamine-hydrolyzing) (EC 6.3.5.5); carbamoyl-phosphate synthase (ammonia) (EC 6.3.4.16). Genes: carB (SAMEA4530655_01440, A0A239SEN2)
  hydrogencarbonate + L-glutamine + 2 ATP + H2O = carbamoyl phosphate + L-glutamate + 2 ADP + phosphate + 2 H(+) [RHEA:18633]
  hydrogencarbonate + NH4(+) + 2 ATP = carbamoyl phosphate + 2 ADP + phosphate + 2 H(+) [RHEA:18029]
Step 2 of 3: aspartate carbamoyltransferase (EC 2.1.3.2). Genes: pyrB_1 (SAMEA4530655_01334, A0A239SCJ8), pyrB_2 (SAMEA4530655_04342, A0A239STA8)
  carbamoyl phosphate + L-aspartate = N-carbamoyl-L-aspartate + phosphate + H(+) [RHEA:20013]
Step 3 of 3: dihydroorotase (EC 3.5.2.3). Genes: pyrC_1 (SAMEA4530655_00896, A0A239SA20)
  (S)-dihydroorotate + H2O = N-carbamoyl-L-aspartate + H(+) [RHEA:24296]

Sub-pathway: orotate from (S)-dihydroorotate (quinone route)
Step 1 of 1: dihydroorotate dehydrogenase (quinone) (EC 1.3.5.2). Genes: pyrD (SAMEA4530655_02848, A0A239SLS2)
  (S)-dihydroorotate + a quinone = orotate + a quinol [RHEA:30187]

Sub-pathway: UMP from orotate
Step 1 of 2: orotate phosphoribosyltransferase (EC 2.4.2.10). Genes: pyrE (SAMEA4530655_04864, A0A239SXA8)
  orotidine 5'-phosphate + diphosphate = orotate + 5-phospho-alpha-D-ribose 1-diphosphate [RHEA:10380]
Step 2 of 2: orotidine-5'-phosphate decarboxylase (EC 4.1.1.23). Genes: pyrF (SAMEA4530655_04448, A0A239SU24)
  orotidine 5'-phosphate + H(+) = UMP + CO2 [RHEA:11596]

Not placed at a step:
Member. Genes: pyrDB (SAMEA4530655_03170, A0A239SLY5)
  (S)-dihydroorotate + A = orotate + AH2 [RHEA:18073]
